MapMan bin: Photosynthesis > photophosphorylation > chlororespiration > NADH dehydrogenase-like (NDH) complex > subcomplex B > component PnsB3/NDF4
Species: Brassica napus
Database: MapMan bin assignment (PLAZA 5.0)
Identifier: 1.1.8.1.3.3
Parent bin: Photosynthesis > photophosphorylation > chlororespiration > NADH dehydrogenase-like (NDH) complex > subcomplex B

Genes assigned to this bin (4):
- A01p37870
- A05p33270
- C01p47980
- C05p50260
